Pathway: Citrate cycle (TCA cycle) - Citrobacter telavivensis
KEGG pathway ctel00020
Organism: Citrobacter telavivensis (Prokaryotes > Bacteria > Enterobacteria > Citrobacter)
Projected from a reference pathway through KEGG orthologs, so not all of it need apply to this organism.
Class: Metabolism > Carbohydrate metabolism

The citrate cycle (TCA cycle, Krebs cycle) is an important aerobic pathway for the final steps of the oxidation of carbohydrates and fatty acids. The cycle starts with acetyl-CoA, the activated form of acetate, derived from glycolysis and pyruvate oxidation for carbohydrates and from beta oxidation of fatty acids. The two-carbon acetyl group in acetyl-CoA is transferred to the four-carbon compound of oxaloacetate to form the six-carbon compound of citrate. In a series of reactions two carbons in citrate are oxidized to CO2 and the reaction pathway supplies NADH for use in the oxidative phosphorylation and other metabolic processes. The pathway also supplies important precursor metabolites including 2-oxoglutarate. At the end of the cycle the remaining four-carbon part is transformed back to oxaloacetate. According to the genome sequence data, many organisms seem to lack genes for the full cycle, but contain genes for specific segments.

Citrate cycle (TCA cycle, Krebs cycle) (module M00009, complete in this genome):
1. Acetyl-CoA + Oxaloacetate <=> Citrate. Citrate + CoA <=> Acetyl-CoA + H2O + Oxaloacetate (R00351, EC 2.3.3.1, 2.3.3.5). Catalysed by citrate synthase: GBC03_22395; 2-methylcitrate synthase: prpC (GBC03_24280).
2. Citrate <=> Isocitrate. Citrate <=> cis-Aconitate + H2O (R01325, EC 4.2.1.3). Catalysed by aconitate hydratase: acnA (GBC03_16465); aconitate hydratase 2 / 2-methylisocitrate dehydratase: acnB (GBC03_25235). Then: Isocitrate <=> cis-Aconitate + H2O (R01900, EC 4.2.1.3). Catalysed by aconitate hydratase: acnA; aconitate hydratase 2 / 2-methylisocitrate dehydratase: acnB. Alternatively: Citrate <=> Isocitrate (R01324, EC 4.2.1.3). Catalysed by aconitate hydratase: acnA; aconitate hydratase 2 / 2-methylisocitrate dehydratase: acnB.
3. Isocitrate => 2-Oxoglutarate. Isocitrate + NADP+ <=> Oxalosuccinate + NADPH + H+ (R01899, EC 1.1.1.42). Catalysed by isocitrate dehydrogenase: GBC03_19135. Then: Oxalosuccinate <=> 2-Oxoglutarate + CO2 (R00268, EC 1.1.1.42). Catalysed by isocitrate dehydrogenase: GBC03_19135. Alternatively: Isocitrate + NADP+ <=> 2-Oxoglutarate + CO2 + NADPH + H+ (R00267, EC 1.1.1.42). Catalysed by isocitrate dehydrogenase: GBC03_19135.
4. 2-Oxoglutarate + Enzyme N6-(lipoyl)lysine => [Dihydrolipoyllysine-residue succinyltransferase] S-succinyldihydrolipoyllysine. 2-Oxoglutarate + Thiamin diphosphate <=> 3-Carboxy-1-hydroxypropyl-ThPP + CO2 (R00621, EC 1.2.4.2). Catalysed by 2-oxoglutarate dehydrogenase E1 component: sucA (GBC03_22370). Then: 3-Carboxy-1-hydroxypropyl-ThPP + Enzyme N6-(lipoyl)lysine <=> [Dihydrolipoyllysine-residue succinyltransferase] S-succinyldihydrolipoyllysine + Thiamin diphosphate (R03316, EC 1.2.4.2). Catalysed by 2-oxoglutarate dehydrogenase E1 component: sucA. Alternatively: 2-Oxoglutarate + Enzyme N6-(lipoyl)lysine <=> [Dihydrolipoyllysine-residue succinyltransferase] S-succinyldihydrolipoyllysine + CO2 (R01700, EC 1.2.4.2). Catalysed by 2-oxoglutarate dehydrogenase E1 component: sucA.
5. [Dihydrolipoyllysine-residue succinyltransferase] S-succinyldihydrolipoyllysine <=> Succinyl-CoA + Enzyme N6-(dihydrolipoyl)lysine. Succinyl-CoA + Enzyme N6-(dihydrolipoyl)lysine <=> CoA + [Dihydrolipoyllysine-residue succinyltransferase] S-succinyldihydrolipoyllysine (R02570, EC 2.3.1.61). Catalysed by 2-oxoglutarate dehydrogenase E2 component (dihydrolipoamide succinyltransferase): odhB (GBC03_22365).
6. Enzyme N6-(dihydrolipoyl)lysine <=> Enzyme N6-(lipoyl)lysine. Enzyme N6-(dihydrolipoyl)lysine + NAD+ <=> Enzyme N6-(lipoyl)lysine + NADH + H+ (R07618, EC 1.8.1.4). Catalysed by dihydrolipoyl dehydrogenase: lpdA (GBC03_25250).
7. Succinyl-CoA <=> Succinate. ATP + Succinate + CoA <=> ADP + Orthophosphate + Succinyl-CoA (R00405, EC 6.2.1.5). Catalysed by succinyl-CoA synthetase alpha subunit: sucD (GBC03_22355); succinyl-CoA synthetase beta subunit: sucC (GBC03_22360).
8. Succinate <=> Fumarate. Quinone + Succinate <=> Hydroquinone + Fumarate (R02164, EC 1.3.5.1). Catalysed by succinate dehydrogenase flavoprotein subunit: sdhA (GBC03_22380); succinate dehydrogenase iron-sulfur subunit: sdhB (GBC03_22375); succinate dehydrogenase cytochrome b subunit: sdhC (GBC03_22390); succinate dehydrogenase membrane anchor subunit: sdhD (GBC03_22385); succinate dehydrogenase flavoprotein subunit: frdA (GBC03_07255); succinate dehydrogenase iron-sulfur subunit: GBC03_07250; succinate dehydrogenase subunit C: frdC (GBC03_07245); succinate dehydrogenase subunit D: frdD (GBC03_07240).
9. Fumarate <=> (S)-Malate. (S)-Malate <=> Fumarate + H2O (R01082, EC 4.2.1.2). Catalysed by fumarate hydratase D: fumD (GBC03_18365); fumarate hydratase, class I: GBC03_06940, GBC03_17990, GBC03_22010; fumarate hydratase, class II: fumC (GBC03_17985); fumarate hydratase E: GBC03_26010.
10. (S)-Malate => Oxaloacetate. (S)-Malate + NAD+ <=> Oxaloacetate + NADH + H+ (R00342, EC 1.1.1.37). Catalysed by malate dehydrogenase: mdh (GBC03_28375). Alternatively: (S)-Malate + Quinone <=> Oxaloacetate + Hydroquinone (R00361, EC 1.1.5.4). Catalysed by malate dehydrogenase (quinone): mqo (GBC03_13275).

Pyruvate oxidation, pyruvate => acetyl-CoA (module M00307, complete in this genome):
1. Pyruvate + Thiamin diphosphate => 2-(alpha-Hydroxyethyl)thiamine diphosphate. Pyruvate + Thiamin diphosphate <=> 2-(alpha-Hydroxyethyl)thiamine diphosphate + CO2 (R00014, EC 1.2.4.1). Catalysed by pyruvate dehydrogenase E1 component: aceE (GBC03_25260).
2. 2-(alpha-Hydroxyethyl)thiamine diphosphate + Enzyme N6-(lipoyl)lysine <=> [Dihydrolipoyllysine-residue acetyltransferase] S-acetyldihydrolipoyllysine + Thiamin diphosphate (R03270, EC 1.2.4.1). Catalysed by pyruvate dehydrogenase E1 component: aceE.
3. [Dihydrolipoyllysine-residue acetyltransferase] S-acetyldihydrolipoyllysine <=> Acetyl-CoA + Enzyme N6-(dihydrolipoyl)lysine. Acetyl-CoA + Enzyme N6-(dihydrolipoyl)lysine <=> CoA + [Dihydrolipoyllysine-residue acetyltransferase] S-acetyldihydrolipoyllysine (R02569, EC 2.3.1.12). Catalysed by pyruvate dehydrogenase E2 component (dihydrolipoyllysine-residue acetyltransferase): aceF (GBC03_25255).
- Alternative to steps 1-3: Pyruvate => Acetyl-CoA. Pyruvate + CoA + NAD+ <=> Acetyl-CoA + CO2 + NADH + H+ (R00209, EC 1.2.1.104). Catalysed by pyruvate dehydrogenase E1 component: aceE; dihydrolipoyl dehydrogenase: lpdA; pyruvate dehydrogenase E2 component (dihydrolipoyllysine-residue acetyltransferase): aceF. Alternatively: 2 Reduced ferredoxin + Acetyl-CoA + CO2 + 2 H+ <=> 2 Oxidized ferredoxin + Pyruvate + CoA (R01196, EC 1.2.7.1). Catalysed by pyruvate-ferredoxin/flavodoxin oxidoreductase: nifJ (GBC03_16805). Alternatively: Pyruvate + CoA + Oxidized flavodoxin <=> Acetyl-CoA + CO2 + Reduced flavodoxin (R10866, EC 1.2.8.1). Catalysed by pyruvate-ferredoxin/flavodoxin oxidoreductase: nifJ.
4. Enzyme N6-(dihydrolipoyl)lysine <=> Enzyme N6-(lipoyl)lysine. Reaction R07618 (lpdA), as in step 6 of module M00009.

Further reactions:
- Oxaloacetate => Phosphoenolpyruvate. ATP + Oxaloacetate <=> ADP + Phosphoenolpyruvate + CO2 (R00341, EC 4.1.1.49). Catalysed by phosphoenolpyruvate carboxykinase (ATP): pckA (GBC03_02640).

Modules complete in this genome:
- Citrate cycle, first carbon oxidation, oxaloacetate => 2-oxoglutarate (M00010)
- Citrate cycle, second carbon oxidation, 2-oxoglutarate => oxaloacetate (M00011)
- Gluconeogenesis, oxaloacetate => fructose-6P (M00003)
- Citrate cycle (TCA cycle, Krebs cycle) (M00009)
- Pyruvate oxidation, pyruvate => acetyl-CoA (M00307)
- Methylcitrate cycle (M00982)
